Organism: Triticum dicoccoides
Source: MapMan bin assignment (PLAZA 5.0)

Hydroxycinnamaldehyde dehydrogenase (4):
- LOC119270022 (aldehyde dehydrogenase family 2 member C4-like)
- LOC119278050 (aldehyde dehydrogenase family 2 member C4-like)
- LOC119330361 (aldehyde dehydrogenase family 2 member C4-like)
- TRIDC1BG052300

MapMan bin: Cell wall organisation > cell wall hydroxycinnamic acids
Identifier: 21.5
Parent bin: Cell wall organisation
Child terms with annotated genes: Cell wall organisation > cell wall hydroxycinnamic acids > hydroxycinnamaldehyde dehydrogenase (4)
